Phospholipid metabolism in Colwellia chukchiensis

Class: Lipid metabolism. Proteins placed by automatic annotation (unreviewed entries).

Member: acyl phosphate:glycerol-3-phosphate acyltransferase (EC 2.3.1.275). Genes: plsY (SAMN05216262_102267, A0A1H7JM12)
  an acyl phosphate + sn-glycerol 3-phosphate = a 1-acyl-sn-glycero-3-phosphate + phosphate [RHEA:34075]
Member: phosphate acyltransferase (EC 2.3.1.274). Genes: plsX (SAMN05216262_105115, A0A1H7M696)
  a fatty acyl-[ACP] + phosphate = an acyl phosphate + holo-[ACP] [RHEA:42292]
